Protein sumoylation in Glonium stellatum

Class: Protein modification. Proteins placed by automatic annotation (unreviewed entries).

Other members. Genes: AOQ84DRAFT_296405 (A0A8E2EXT2), AOQ84DRAFT_57719 (A0A8E2FBU5), AOQ84DRAFT_442104 (A0A8E2JPM0)
